Clusters of the STRING functional association network
Organism: Pan troglodytes

Mixed, incl. Pyrimidine deoxyribonucleoside triphosphate metabolic process, and GCN2-mediated signaling: SIDT2, DTYMK, DUT, PEPD, IMPACT, PHACTR3
Mixed, incl. Nicotinate and nicotinamide metabolism, and Nicotinate-nucleotide diphosphorylase (carboxylating) activity: NMNAT2, NNMT, SIRT4, SIRT6, ZNF563, SIRT2, ISOC2, GZF1, CST9L, CST7, ACSS1, NMNAT3, CD38, NADK2, NNT, ACOT12, NAMPT, BST1, NAMPT-2, NMNAT3-2, NUDT15, ACYP2, SLC17A9, SIRT3, QPRT, NADSYN1, MROH6, CSTL1, SIRT5, ACYP1, ENSPTRP00000079860, FBF1, CLCN3, NMNAT1, NAPRT, NUDT12, ENSPTRP00000092260
Nicotinate and nicotinamide metabolism, and Nicotinate-nucleotide diphosphorylase (carboxylating) activity: NMNAT2, NNMT, SIRT4, SIRT6, ZNF563, SIRT2, ISOC2, NMNAT3, CD38, NADK2, NNT, NAMPT, BST1, NAMPT-2, NMNAT3-2, NUDT15, SLC17A9, QPRT, NADSYN1, MROH6, SIRT5, FBF1, CLCN3, NMNAT1, NAPRT, NUDT12, ENSPTRP00000092260
Nicotinate and nicotinamide metabolism, and Nicotinate-nucleotide diphosphorylase (carboxylating) activity: NMNAT2, NNMT, SIRT4, SIRT6, SIRT2, ISOC2, CD38, NADK2, NNT, NAMPT, BST1, NAMPT-2, NMNAT3-2, NUDT15, QPRT, NADSYN1, MROH6, SIRT5, NMNAT1, NAPRT, NUDT12, ENSPTRP00000092260
Nicotinate and nicotinamide metabolism: NNMT, SIRT4, SIRT6, SIRT2, CD38, NADK2, NNT, NAMPT, BST1, NADSYN1, SIRT5, NUDT12
ADP-ribosyl cyclase, and Chromosome, subtelomeric region: NNMT, SIRT6, CD38, NAMPT, BST1
Nicotinate and nicotinamide metabolism: SIRT2, NADK2, NNT, NADSYN1, NUDT12
Nicotinate-nucleotide diphosphorylase (carboxylating) activity, and Isochorismatase-like: ISOC2, NAMPT-2, NMNAT3-2, NUDT15, MROH6, ENSPTRP00000092260
Mixed, incl. ATP export, and Nicotinate/nicotinamide nucleotide adenylyltransferase: ZNF563, NMNAT3, SLC17A9, FBF1, CLCN3
Mixed, incl. Acylphosphatase, and Cystatin domain: GZF1, CST9L, CST7, ACSS1, ACOT12, ACYP2, SIRT3, CSTL1, ACYP1, ENSPTRP00000079860
Cystatin domain, and Cystatin domain: GZF1, CST9L, CST7, CSTL1, ENSPTRP00000079860
Acylphosphatase, and START domain: ACSS1, ACOT12, ACYP2, SIRT3, ACYP1
Mixed, incl. Nucleotide-sugar biosynthetic process, and Galactose catabolism: GALE, PGM2L1, TGDS, GNPNAT1, MPI, FCSK, GALK1, GALM, NAGK, PMM1, UGDH, GNPDA2, GNPDA1, GFPT2, GMDS, PGM3, TSTA3, PGM5, CORO2A, AMDHD2, GFPT1, M1AP, UAP1L1, PGGHG, UAP1, GMPPA, ENSPTRP00000063291, GMPPB, ENSPTRP00000068223, ENSPTRP00000068426, PMM2-2, GNE, ENSPTRP00000073405, ALKBH2-2, ENSPTRP00000077681, PUDP, GALK2, UGP2, UXS1, YIPF6, ENSPTRP00000085291, ENSPTRP00000085295, ENSPTRP00000088838, PMM2, ENSPTRP00000093210
Nucleotide-sugar biosynthetic process, and Galactose catabolism: GALE, PGM2L1, TGDS, GNPNAT1, FCSK, GALK1, GALM, NAGK, UGDH, GNPDA2, GNPDA1, GFPT2, GMDS, PGM3, TSTA3, PGM5, AMDHD2, GFPT1, M1AP, UAP1L1, UAP1, GMPPA, GMPPB, ENSPTRP00000068426, GNE, ENSPTRP00000077681, GALK2, UGP2, UXS1, ENSPTRP00000085291, ENSPTRP00000085295, ENSPTRP00000088838, ENSPTRP00000093210
Amino sugar biosynthetic process, and Galactose catabolism: GALE, PGM2L1, GNPNAT1, GALK1, GALM, NAGK, GNPDA2, GNPDA1, GFPT2, PGM3, PGM5, AMDHD2, GFPT1, M1AP, UAP1L1, UAP1, GNE, ENSPTRP00000077681, GALK2, UGP2, ENSPTRP00000093210
Galactose catabolism, and UTP--glucose-1-phosphate uridylyltransferase: GALE, PGM2L1, GALK1, GALM, PGM5, UAP1L1, UAP1, GNE, ENSPTRP00000077681, GALK2, UGP2, ENSPTRP00000093210
Galactose catabolic process via UDP-galactose, and Galactokinase: GALE, GALK1, GALM, GALK2, UGP2
UDP-sugar pyrophosphorylase, and Alpha-D-phosphohexomutase, alpha/beta/alpha domain II: PGM2L1, PGM5, UAP1L1, UAP1, GNE
N-acetylglucosamine catabolic process, and GlmS/AgaS, SIS domain 1: GNPDA2, GNPDA1, GFPT2, AMDHD2, GFPT1
Mixed, incl. GDP-L-fucose biosynthetic process, and Hexapeptide transferase, conserved site: TGDS, FCSK, UGDH, GMDS, TSTA3, GMPPA, GMPPB, UXS1, ENSPTRP00000085295, ENSPTRP00000088838
Hexapeptide transferase, conserved site, and De novo GDP-L-fucose biosynthetic process: TGDS, GMDS, TSTA3, GMPPA, GMPPB
GDP-mannose biosynthetic process, and Pseudouridine 5-phosphatase activity: MPI, PMM1, PGGHG, ENSPTRP00000063291, ENSPTRP00000068223, ENSPTRP00000073405, ALKBH2-2, PUDP, YIPF6, PMM2
Pseudouridine 5-phosphatase activity, and Cytosine C-5 DNA demethylase activity: PGGHG, ENSPTRP00000068223, ALKBH2-2, PUDP, YIPF6
Glycogen metabolism, and Digestion of dietary carbohydrate: AGL, AMY2A, AMY2B, PYGM, GYS2, PHKG2, PHKB, GBE1, SI, TRIM7, PHKG1, PPP1R3A, PHKA2, GYS1, GAA, CK820_G0014016, MGAM, AMY1C, PPP1R3E, PYGL, MGAM2, PHKG1-2, PYGB, PPP1R3C, GYG1, PHKA1, PPP1R3F, GYG2, PPP1R3D, ENSPTRP00000092237, LOC453361-2
Recycling of eIF2:GDP: EIF2B1, EIF2S1, EIF2B2, EIF2B4, EIF2S2, EIF2B5, EIF2S3B, EIF2S3, EIF2B3, LOC455519, LOC450610
Glycogen metabolism: GYS2, PHKG2, PHKB, TRIM7, PHKG1, PPP1R3A, PHKA2, GYS1, PPP1R3E, PHKG1-2, PPP1R3C, GYG1, PHKA1, PPP1R3F, GYG2, PPP1R3D, ENSPTRP00000092237
CBM21 domain superfamily, and Glycogenin glucosyltransferase activity: GYS2, TRIM7, PPP1R3A, GYS1, PPP1R3E, PPP1R3C, GYG1, PPP1R3F, GYG2, PPP1R3D, ENSPTRP00000092237
Glycogen synthase, and Glycogenin glucosyltransferase activity: GYS2, GYS1, PPP1R3C, GYG1, GYG2
Phosphorylase kinase complex: PHKG2, PHKB, PHKA2, PHKG1-2, PHKA1
Eukaryotic translation initiation factor 2B complex: EIF2B1, EIF2B2, EIF2B4, EIF2B5, EIF2B3
Starch and sucrose metabolism: AGL, AMY2A, AMY2B, PYGM, GBE1, SI, GAA, MGAM, AMY1C, PYGL, MGAM2, PYGB
Glycosyl transferase, family 35, and Alpha amylase, catalytic domain: AGL, PYGM, GBE1, PYGL, PYGB
GPI anchor metabolic process, and Oligosaccharide-lipid intermediate biosynthetic process: ALG6, ALG14, DPM3, PIGC, ALG10, ALG5, PIGH, PIGB, ALG1, MPDU1, PIGS, PGAP3, PIGN, PGLYRP2, PIGF, PIGU, PIGP, ALG12, RFT1, PIGG, SRD5A3, PIGY, GPLD1, GPAA1, PIGO, ALG2, DPM2, PIGA, PGAP2, DPAGT1, PIGK, DOLK, ALG10B, PIGW, LOC107973888, PIGT, LOC100608967, ENSPTRP00000068684, PIGV, DPM1, CK820_G0002719, PIGL, PGAP1, ENSPTRP00000082434, ALG8, ENSPTRP00000084933, PIGQ, PIGZ, ALG9, ALG11, ALG13, ALG3, ENSPTRP00000091324
Glycosylphosphatidylinositol (GPI)-anchor biosynthesis, and Phosphatidylinositol N-acetylglucosaminyltransferase activity: PIGC, PIGH, PIGB, PIGS, PIGN, PGLYRP2, PIGF, PIGU, PIGP, PIGG, PIGY, GPLD1, GPAA1, PIGO, PIGA, PIGK, PIGW, LOC107973888, PIGT, LOC100608967, ENSPTRP00000068684, PIGV, CK820_G0002719, PIGL, PGAP1, ENSPTRP00000084933, PIGQ, PIGZ, ENSPTRP00000091324
Glycosylphosphatidylinositol (GPI)-anchor biosynthesis: PIGB, PIGS, PIGN, PGLYRP2, PIGF, PIGU, PIGG, GPAA1, PIGO, PIGK, PIGT, PIGV, PGAP1, ENSPTRP00000084933, PIGZ
GPI-anchor transamidase complex: PIGS, PIGU, GPAA1, PIGK, PIGT
Mannose-ethanolamine phosphotransferase activity, and GPI mannosyltransferase: PIGB, PIGN, PIGG, PIGV, ENSPTRP00000084933, PIGZ
glycosylphosphatidylinositol-N-acetylglucosaminyltransferase (GPI-GnT) complex: PIGC, PIGH, PIGP, PIGY, PIGA, LOC107973888, LOC100608967, ENSPTRP00000068684, CK820_G0002719, PIGQ
Phosphatidylinositol N-acetylglucosaminyltransferase activity: PIGC, PIGP, PIGA, LOC107973888, PIGQ
Oligosaccharide-lipid intermediate biosynthetic process, and Synthesis of dolichyl-phosphate mannose: ALG6, ALG14, DPM3, ALG10, ALG5, ALG1, MPDU1, ALG12, RFT1, SRD5A3, ALG2, DPM2, DPAGT1, DOLK, ALG10B, DPM1, ALG8, ALG9, ALG11, ALG13, ALG3
